# Nicotinate and nicotinamide metabolism - Mycobacterium lepromatosis
KEGG pathway mlm00760
Organism: Mycobacterium lepromatosis (Prokaryotes > Bacteria > Actinomycetota > Mycobacterium)
Derived from the reference map by orthology, which does not show that the pathway is active here.
Class: Metabolism > Metabolism of cofactors and vitamins

[NAD biosynthesis, aspartate => quinolinate => NAD (module M00115, complete in this genome)]
1. L-Aspartate => Iminoaspartate. L-Aspartate + Oxygen <=> Iminoaspartate + Hydrogen peroxide (R00481, EC 1.4.3.16). Catalysed by L-aspartate oxidase: nadB (MLPF_1667).
2. Iminoaspartate => Quinolinate. Quinolinate + 2 H2O + Orthophosphate <=> Iminoaspartate + Glycerone phosphate (R04292, EC 2.5.1.72). Catalysed by quinolinate synthase: nadA (MLPF_1666).
3. Quinolinate => Nicotinate D-ribonucleotide. Nicotinate D-ribonucleotide + Diphosphate + CO2 <=> Quinolinate + 5-Phospho-alpha-D-ribose 1-diphosphate (R03348, EC 2.4.2.19). Catalysed by nicotinate-nucleotide pyrophosphorylase (carboxylating): nadC (MLPF_1668).
4. Nicotinate D-ribonucleotide <=> Deamino-NAD+. ATP + Nicotinate D-ribonucleotide <=> Diphosphate + Deamino-NAD+ (R03005, EC 2.7.7.18). Catalysed by nicotinate-nucleotide adenylyltransferase: nadD (MLPF_2096).
5. Deamino-NAD+ => NAD+. ATP + Deamino-NAD+ + L-Glutamine + H2O <=> AMP + Diphosphate + NAD+ + L-Glutamate (R00257, EC 6.3.5.1). Catalysed by NAD+ synthase (glutamine-hydrolysing): MLPF_2109.

[Further reactions]
* Succinate semialdehyde => Succinate. Succinate semialdehyde + NAD+ + H2O <=> Succinate + NADH + H+ (R00713, EC 1.2.1.16). Catalysed by succinate-semialdehyde dehydrogenase / glutarate-semialdehyde dehydrogenase: gabD (MLPF_2839).
* Succinate semialdehyde => Succinate. Succinate semialdehyde + NADP+ + H2O <=> Succinate + NADPH + H+ (R00714, EC 1.2.1.16, 1.2.1.79). Catalysed by succinate-semialdehyde dehydrogenase / glutarate-semialdehyde dehydrogenase: gabD.
* Nicotinate D-ribonucleoside <=> Nicotinate. Nicotinate D-ribonucleoside + Orthophosphate <=> Nicotinate + alpha-D-Ribose 1-phosphate + H+ (R02295, EC 2.4.2.1). Catalysed by purine-nucleoside phosphorylase: punA (MLPF_1143).
* Nicotinamide D-ribonucleotide <=> NAD+. ATP + Nicotinamide D-ribonucleotide <=> Diphosphate + NAD+ (R00137, EC 2.7.7.18). Catalysed by nicotinate-nucleotide adenylyltransferase: nadD.
* NAD+ => NADP+. ATP + NAD+ <=> ADP + NADP+ (R00104, EC 2.7.1.23). Catalysed by NAD+ kinase: ppnK (MLPF_1899).
* NAD+ => Nicotinamide. NAD+ + Histone N6-acetyl-L-lysine + H2O <=> Nicotinamide + Histone-L-lysine + O-Acetyl-ADP-ribose + H+ (R10633, EC 2.3.1.286). Catalysed by NAD-dependent protein deacetylase/lipoamidase: npdA (MLPF_2166).
* NAD+ => Nicotinamide. NAD+ + Protein N6-acetyl-L-lysine + H2O <=> Nicotinamide + Protein lysine + O-Acetyl-ADP-ribose + H+ (R10634, EC 2.3.1.286). Catalysed by NAD-dependent protein deacetylase/lipoamidase: npdA.
* NAD+ <=> NADP+. NADPH + NAD+ + H+ <=> NADP+ + NADH + H+ (R13176, EC 7.1.1.1). Catalysed by proton-translocating NAD(P)+ transhydrogenase subunit alpha: pntA (MLPF_2926), pntA (MLPF_2927); proton-translocating NAD(P)+ transhydrogenase subunit beta: pntB (MLPF_2925).
* Nicotinamide-beta-riboside <=> Nicotinamide. Nicotinamide-beta-riboside + Orthophosphate <=> Nicotinamide + alpha-D-Ribose 1-phosphate (R02294, EC 2.4.2.1). Catalysed by purine-nucleoside phosphorylase: punA.

[Modules complete in this genome]
* NAD biosynthesis, aspartate => quinolinate => NAD (M00115)
